A KEGG organism pathway
Organism: Apilactobacillus kunkeei (Prokaryotes > Bacteria > Bacilli > Apilactobacillus)
Projected from a reference pathway through KEGG orthologs, so not all of it need apply to this organism.

Reactions
L-Glutamate => L-Glutamine. ATP + L-Glutamate + Ammonia <=> ADP + Orthophosphate + L-Glutamine (R00253, EC 6.3.1.2). Catalysed by glutamine synthetase: APS55_06405.
L-Glutamine => Ammonia + L-Glutamate. L-Glutamine + H2O <=> L-Glutamate + Ammonia (R00256, EC 3.5.1.2, 6.3.5.5). Catalysed by carbamoyl-phosphate synthase large subunit: APS55_02370, APS55_06765, APS55_01760; carbamoyl-phosphate synthase small subunit: APS55_02365, APS55_06760, APS55_01765; phosphoribosylformylglycinamidine synthase subunit PurQ / glutaminase: APS55_03430.
L-Glutamine => Carbamoyl phosphate. 2 ATP + L-Glutamine + HCO3- + H2O <=> 2 ADP + Orthophosphate + L-Glutamate + Carbamoyl phosphate (R00575, EC 6.3.5.5). Catalysed by carbamoyl-phosphate synthase large subunit: APS55_02370, APS55_06765, APS55_01760; carbamoyl-phosphate synthase small subunit: APS55_02365, APS55_06760, APS55_01765.
L-Glutamine => D-Glucosamine 6-phosphate. L-Glutamine + D-Fructose 6-phosphate <=> L-Glutamate + D-Glucosamine 6-phosphate (R00768, EC 2.6.1.16). Catalysed by glutamine---fructose-6-phosphate transaminase (isomerizing): APS55_00655.
L-Glutamine => 5-Phosphoribosylamine. 5-Phosphoribosylamine + Diphosphate + L-Glutamate <=> L-Glutamine + 5-Phospho-alpha-D-ribose 1-diphosphate + H2O (R01072, EC 2.4.2.14). Catalysed by amidophosphoribosyltransferase: APS55_03440.
L-Asparagine => L-Aspartate. L-Asparagine + H2O <=> L-Aspartate + Ammonia (R00485, EC 3.5.1.1). Catalysed by L-asparaginase: APS55_04430.
L-Aspartate => Fumarate. L-Aspartate <=> Fumarate + Ammonia (R00490, EC 4.3.1.1). Catalysed by aspartate ammonia-lyase: APS55_02640.
L-Aspartate <=> D-Aspartate (R00491, EC 5.1.1.13). Catalysed by aspartate racemase: APS55_07065.
L-Aspartate <=> L-Asparagine. ATP + L-Aspartate + L-Glutamine + H2O <=> AMP + Diphosphate + L-Asparagine + L-Glutamate (R00578, EC 6.3.5.4). Catalysed by asparagine synthase (glutamine-hydrolysing): APS55_07080.
L-Aspartate => N6-(1,2-Dicarboxyethyl)-AMP. GTP + IMP + L-Aspartate <=> GDP + Orthophosphate + N6-(1,2-Dicarboxyethyl)-AMP (R01135, EC 6.3.4.4). Catalysed by adenylosuccinate synthase: APS55_01740.
N6-(1,2-Dicarboxyethyl)-AMP => Fumarate. N6-(1,2-Dicarboxyethyl)-AMP <=> Fumarate + AMP (R01083, EC 4.3.2.2). Catalysed by adenylosuccinate lyase: APS55_01735.
L-Aspartate => N-Carbamoyl-L-aspartate. Carbamoyl phosphate + L-Aspartate <=> Orthophosphate + N-Carbamoyl-L-aspartate (R01397, EC 2.1.3.2). Catalysed by aspartate carbamoyltransferase catalytic subunit: APS55_01775.
L-Aspartate => N-(L-Arginino)succinate. ATP + L-Citrulline + L-Aspartate <=> AMP + Diphosphate + N-(L-Arginino)succinate (R01954, EC 6.3.4.5). Catalysed by argininosuccinate synthase: APS55_02825.
N-(L-Arginino)succinate => Fumarate. N-(L-Arginino)succinate <=> Fumarate + L-Arginine (R01086, EC 4.3.2.1). Catalysed by argininosuccinate lyase: APS55_02830.

This pathway is Alanine, aspartate and glutamate metabolism - Apilactobacillus kunkeei.
KEGG pathway lku00250
Class: Metabolism > Amino acid metabolism
